suberin monomers biosynthesis

Organism: Physcomitrella patens
Source: MossCyc enzyme list, placed on PMN pathways by enzyme name (computationally predicted pathway/genome database)

Identifier: PWY-1121
Pathway class: Metabolic Clusters; Plant Cell Structures
Linked pathways: docosanoyl-CoA -> very long chain fatty acid biosynthesis II; palmitoyl-CoA -> palmitate biosynthesis II (bacteria and plants); oleoyl-CoA -> oleate biosynthesis I (plants); L-phenylalanine -> L-phenylalanine biosynthesis II
Evidence in the reference record: experimental
References: PMID 19525321

Summary (from the reference record of this pathway):
Suberin is a polymeric plant cell wall constituent mainly found in the epidermal tissues of underground plant parts. Suberin consists of two domains, a polyaromatic and a polyaliphatic domain. The polyaromatics are predominately located within the primary cell wall, and the polyaliphatics are located between the primary cell wall and the plasmalemma. The two domains are supposed to be cross-linked. The exact qualitative and quantitative composition of suberin monomers varies in different species. The major monomers found in the potato tuber polyaliphatics are ω-hydroxyacids (mainly 18-hydroxyoleate) and α,ω-diacids (mainly octadecenedioate). The monomers of the polyaromatics are hydroxycinnamic acids and derivatives. N-feruloyltyramine is a major aromatic monomer found in suberized potato tubers. In addition to the aromatics and aliphatics components, glycerol has been reported a major suberin component in potato. The role of glycerol is proposed to interlink aliphatic monomers, and possibly also to link polyaliphatics to polyaromatics, during suberin polymer assembly. The polymerization step of aromatic monomers has been shown to involve a peroxidase reaction. Note that the biosynthesis of suberin aliphatic monomers shares the same upstream reactions with cutin biosynthesis, and the biosynthesis of aromatics shares the same upstream reactions with lignin biosynthesis. Although both suberin and cutin contain aliphatic monomers, suberin differs from cutin by the chain length of aliphatic monomers, which can range from C16 to C32. The pathway depicted here represents the biosynthesis of the major suberin monomers, namely 18-hydroxyoleate, octadecenedioate, and N-feruloyltyramine, characterized in potato, as well as very long chain aliphatic monomers found in many plants.

Reactions in order:
1. L-phenylalanine => trans-cinnamate + ammonium (EC 4.3.1.25, 4.3.1.24; PHENYLALANINE-AMMONIA-LYASE-RXN)
   enzyme: phenylalanine ammonia-lyase, encoded by Pp3c10_21810, Pp3c13_12190, Pp3c21_7680, Pp3c21_7640, Pp3c21_7670, Pp3c20_4540, Pp3c2_30610, Pp3c25_2620, Pp3c23_4200, Pp3c2_32330, Pp3c23_17690, Pp3c11_3080, Pp3c23_4450, Pp3c2_32410, Pp3c22_17540, Pp3c14_11870, Pp3c22_17320, Pp3c18_5430, Pp3c22_17310, Pp3c1_18830, Pp3c26_14610, Pp3c26_2420, Pp3c19_13690, Pp3c17_7320, Pp3c1_18680, Pp3c7_21960, Pp3c1_18940, Pp3c7_24510, Pp3c24_13110, Pp3c3_1810, Pp3c3_8360, Pp3c13_9000
2. H+ + trans-cinnamate + dioxygen + NADPH => H2O + NADP+ + 4-coumarate (EC 1.14.13.11; TRANS-CINNAMATE-4-MONOOXYGENASE-RXN)
   enzyme: cinnamate 4-hydroxylase, encoded by Pp3c25_10190, Pp3c4_21680, Pp3c3_17840, Pp3c16_23740, Pp3c12_6560, Pp3c13_14870
3. H+ + 4-coumarate + NADPH + dioxygen => trans-caffeate + H2O + NADP+ (EC 1.14.14.96; RXN-1103)
   no enzyme is linked to this step in the database
4. trans-caffeate + coenzyme A + ATP => (E)-caffeoyl-CoA + AMP + diphosphate (EC 6.2.1.12; RXN-1126)
   no enzyme is linked to this step in the database
5. S-adenosyl-L-methionine + (E)-caffeoyl-CoA => H+ + feruloyl-CoA + S-adenosyl-L-homocysteine (EC 2.1.1.104; CAFFEOYL-COA-O-METHYLTRANSFERASE-RXN)
   enzyme: caffeoyl-CoA O-methyltransferase, encoded by Pp3c23_5530, Pp3c4_20870
6. S-adenosyl-L-methionine + trans-caffeate => H+ + ferulate + S-adenosyl-L-homocysteine (EC 2.1.1.68; RXN-1104)
   enzyme: caffeate O-methyltransferase, encoded by Pp3c5_16200, Pp3c21_990, Pp3c11_12200
   follows step 3
7. ferulate + ATP + coenzyme A => feruloyl-CoA + AMP + diphosphate (EC 6.2.1.34; 6.2.1.34-RXN)
   no enzyme is linked to this step in the database
8. feruloyl-CoA + tyramine => H+ + N-feruloyltyramine + coenzyme A (EC 2.3.1.110; TYRAMINE-N-FERULOYLTRANSFERASE-RXN)
   no enzyme is linked to this step in the database
   follows step 5
9. oleoyl-CoA + H2O => H+ + oleate + coenzyme A (EC 3.1.2.2; RXN-9666)
   no enzyme is linked to this step in the database
10. oleate + dioxygen + a reduced [NADPH-hemoprotein reductase] => 18-hydroxyoleate + an oxidized [NADPH-hemoprotein reductase] + H2O (EC 1.14.14.80; RXN-16400)
   enzyme: oleate 18-hydroxylase, encoded by Pp3c24_18890, Pp3c6_15280
11. 18-hydroxyoleate + NADP+ => 18-oxo-oleate + NADPH + H+ (EC 1.1.1; RXN-16416)
   enzyme: 18-hydroxyoleate dehydrogenase, encoded by Pp3c9_17010, Pp3c21_17460, Pp3c18_11920, Pp3c4_5740, Pp3c9_16990
12. 18-oxo-oleate + NADP+ + H2O => α,ω-9Z-octadecenedioate + NADPH + 2 H+ (EC 1.2.1; RXN-16417)
   no enzyme is linked to this step in the database
13. α,ω-9Z-octadecenedioate + coenzyme A + ATP => ω-carboxy-(9Z)-octadec-9-enoyl-CoA + diphosphate + AMP (EC 6.2.1.3; RXN-16418)
   no enzyme is linked to this step in the database
14. palmitoyl-CoA + H2O => H+ + palmitate + coenzyme A (EC 3.1.2.2; PALMITOYL-COA-HYDROLASE-RXN)
   enzyme: palmitoyl-CoA thioesterase, encoded by Pp3c5_28520, Pp3c25_15280, Pp3c10_19190, Pp3c14_7450, Pp3c4_11150, Pp3c24_5990, Pp3c12_25760
15. palmitate + dioxygen + a reduced [NADPH-hemoprotein reductase] => 16-hydroxypalmitate + an oxidized [NADPH-hemoprotein reductase] + H2O (EC 1.14.14.80; RXN-16398)
   no enzyme is linked to this step in the database
16. 16-hydroxypalmitate + coenzyme A + ATP => 16-hydroxypalmitoyl-CoA + diphosphate + AMP (EC 6.2.1.3; RXN-16389)
   no enzyme is linked to this step in the database
17. docosanoyl-CoA + NADPH + dioxygen + H+ => 22-hydroxy-docosanoyl-CoA + NADP+ + H2O (EC 1.14.13; RXN-12155)
   no enzyme is linked to this step in the database
18. 22-hydroxy-docosanoyl-CoA + NADP+ => 22-oxo-docosanoyl-CoA + NADPH + H+ (EC 1.1.1; RXN-12156)
   no enzyme is linked to this step in the database
19. 22-oxo-docosanoyl-CoA + NADP+ + H2O => 22-carboxy-docosanoyl-CoA + NADPH + 2 H+ (EC 1.2.1; RXN-12157)
   no enzyme is linked to this step in the database

Genes (57): Pp3c10_21810, Pp3c13_12190, Pp3c21_7680, Pp3c21_7640, Pp3c21_7670, Pp3c20_4540, Pp3c2_30610, Pp3c25_2620, Pp3c23_4200, Pp3c2_32330, Pp3c23_17690, Pp3c11_3080, Pp3c23_4450, Pp3c2_32410, Pp3c22_17540, Pp3c14_11870, Pp3c22_17320, Pp3c18_5430, Pp3c22_17310, Pp3c1_18830, Pp3c26_14610, Pp3c26_2420, Pp3c19_13690, Pp3c17_7320, Pp3c1_18680, Pp3c7_21960, Pp3c1_18940, Pp3c7_24510, Pp3c24_13110, Pp3c3_1810, Pp3c3_8360, Pp3c13_9000, Pp3c25_10190, Pp3c4_21680, Pp3c3_17840, Pp3c16_23740, Pp3c12_6560, Pp3c13_14870, Pp3c23_5530, Pp3c4_20870, Pp3c5_16200, Pp3c21_990, Pp3c11_12200, Pp3c24_18890, Pp3c6_15280, Pp3c9_17010, Pp3c21_17460, Pp3c18_11920, Pp3c4_5740, Pp3c9_16990, Pp3c5_28520, Pp3c25_15280, Pp3c10_19190, Pp3c14_7450, Pp3c4_11150, Pp3c24_5990, Pp3c12_25760
